Organism: Setaria italica
Source: MapMan bin assignment (PLAZA 5.0)

Genes assigned to this bin (2):
- Seita.2G392100
- Seita.9G375900

MapMan bin: Cytoskeleton organisation > plastid movement > WEB1-PMI2 actin filament reorganisation complex > component WEB1
Identifier: 20.5.7.1
Parent bin: Cytoskeleton organisation > plastid movement > WEB1-PMI2 actin filament reorganisation complex
